Pathway: RNA polymerase - Methylibium petroleiphilum
KEGG pathway mpt03020
Organism: Methylibium petroleiphilum (Prokaryotes > Bacteria > Betaproteobacteria > Methylibium)
Projected from a reference pathway through KEGG orthologs, so not all of it need apply to this organism.
Class: Genetic Information Processing > Transcription

Genes
  Mpe_A3451: DNA-directed RNA polymerase [K03043; EC 2.7.7.6]
  Mpe_A3450: DNA-directed RNA polymerase [K03046; EC 2.7.7.6]
  Mpe_A3417: DNA-directed RNA polymerase [K03040; EC 2.7.7.6]
  Mpe_A2716: DNA-directed RNA polymerase omega chain [K03060; EC 2.7.7.6]
